EMBL GEMs Pseudomonas sabulinigri JCM 14963: Transport, Outer Membrane
Organism: Pseudomonas sabulinigri JCM 14963
22 reactions and 17 genes.
The model file names no subsystems; reactions are grouped by the subsystem or pathway that their identifiers have in BiGG, VMH, KEGG or MetaCyc, so a group may be only a fragment of its pathway.

- 3,4-Dihydroxybenzoate [extracellular space] ⇌ 3,4-Dihydroxybenzoate [periplasm]. 3,4DHBZt2, encoded by WP_092285163.1.
- 3-Methylbutanoic acid [extracellular space] ⇌ 3-Methylbutanoic acid [periplasm]. 3-methylbutanoic acid transport via diffusion (extracellular to periplasm), encoded by WP_092285082.1 or WP_092285676.1.
- 4-Hydroxybenzoate [extracellular space] ⇌ 4-Hydroxybenzoate [periplasm]. 4-Hydroxybenzoate transport (extracellular), encoded by WP_092285082.1 or WP_092285676.1.
- Arsenate [extracellular space] ⇌ Arsenate [periplasm]. Arsenate transporter (extracellular to periplasm), encoded by WP_092285082.1 or WP_092285676.1.
- Benzoate [extracellular space] ⇌ Benzoate [periplasm]. Benzoate transport via diffusion (extracellular to periplasm), encoded by WP_092284192.1 or WP_092285082.1 or WP_092285676.1.
- Choline sulfate [extracellular space] ⇌ Choline sulfate [periplasm]. CHOLS LPAREN ex RPAREN, encoded by WP_092288013.1.
- Chromate [extracellular space] ⇌ Chromate [periplasm]. Cromate transport via diffusion (extracellular to periplasm), encoded by WP_092285082.1 or WP_092285676.1.
- Dodecanoate (n-C12:0) [extracellular space] → Dodecanoate (n-C12:0) [periplasm]. Fatty acid (dodecanoate) transport via facilitated irreversible diffusion (extracellular to periplasm), encoded by WP_092283695.1 or WP_092285680.1.
- Fe(III)dicitrate [extracellular space] + H+ [periplasm] → H+ [cytosol] + Fe(III)dicitrate [periplasm]. Ferric-dicitrate transport via ton system (extracellular), encoded by WP_092283375.1 and WP_092283377.1 and WP_092287501.1 and WP_092288121.1.
- Guanine [extracellular space] ⇌ Guanine [periplasm]. Guanine transport via diffusion (extracellular to periplasm), encoded by WP_092285082.1 or WP_092285676.1.
- Hexadecanoate (n-C16:0) [extracellular space] → Hexadecanoate (n-C16:0) [periplasm]. Hexadecanoate transport via facilitated irreversible diffusion (extracellular to periplasm), encoded by WP_092283695.1 or WP_092285680.1.
- Hexadecenoate (n-C16:1) [extracellular space] → Hexadecenoate (n-C16:1) [periplasm]. Hexadecenoate transport via facilitated irreversible diffusion (extracellular to periplasm), encoded by WP_092283695.1 or WP_092285680.1.
- Octadecanoate (n-C18:0) [extracellular space] → Octadecanoate (n-C18:0) [periplasm]. Octadecanoate transport via facilitated irreversible diffusion (extracellular to periplasm), encoded by WP_092283695.1 or WP_092285680.1.
- Octadecenoate (n-C18:1) [extracellular space] → Octadecenoate (n-C18:1) [periplasm]. Octadecenoate (n-C18:1) transport via facilitated irreversible diffusion (extracellular to periplasm), encoded by WP_092283695.1 or WP_092285680.1.
- H+ [periplasm] + Salmochelin-S4-Fe-III [extracellular space] → H+ [cytosol] + Salmochelin-S4-Fe-III [periplasm]. Salmochelin S4 Fe III transport via ton system extracellular, encoded by (WP_092283375.1 and WP_092283377.1 and WP_092286147.1 and WP_092287501.1) or (WP_092283375.1 and WP_092283377.1 and WP_092287501.1 and WP_092288483.1).
- Toluene [extracellular space] ⇌ Toluene [periplasm]. Toluene  outer membrane porin transport, encoded by WP_092285082.1 or WP_092285676.1.
- Tetradecanoate (n-C14:0) [extracellular space] → Tetradecanoate (n-C14:0) [periplasm]. Tetradecanoate transport via facilitated irreversible diffusion (extracellular to periplasm), encoded by WP_092283695.1 or WP_092285680.1.
- Tetradecenoate (n-C14:1) [extracellular space] → Tetradecenoate (n-C14:1) [periplasm]. Tetradecenoate transport via facilitated irreversible diffusion (extracellular to periplasm), encoded by WP_092283695.1 or WP_092285680.1.
- Novobiocin [extracellular space] ⇌ Novobiocin [periplasm]. Novobiocin transport via diffusion (extracellular to periplasm), spontaneous (no gene).
- H+ [periplasm] + Novobiocin [periplasm] → H+ [cytosol] + Novobiocin [extracellular space]. Novobiocin transport via TolC system, encoded by (WP_092285347.1 and WP_092287753.1 and WP_092287754.1) or (WP_092285347.1 and WP_092287753.1 and WP_092288460.1).
- Rifampin [extracellular space] ⇌ Rifampin [periplasm]. Rifampin transport via diffusion (extracellular to periplasm), spontaneous (no gene).
- H+ [periplasm] + Rifampin [periplasm] → H+ [cytosol] + Rifampin [extracellular space]. Rifampin transport via TolC system, encoded by (WP_092285347.1 and WP_092287753.1 and WP_092287754.1) or (WP_092285347.1 and WP_092287753.1 and WP_092288460.1).